Phosphate and sulfur in Novosphingobium resinovorum SA1
Subsystem of EMBL GEMs Novosphingobium resinovorum SA1, a genome-scale metabolic model of Novosphingobium resinovorum SA1. It holds 3 reactions and 1 gene.
The model file names no subsystems; reactions are grouped by the subsystem or pathway that their identifiers have in BiGG, VMH, KEGG or MetaCyc, so a group may be only a fragment of its pathway.

- Methanesulfonate + O2 + Flavin mononucleotide reduced => Formaldehyde + FMN + H+ + H2O + Sulfite in the cytosol. FmnRD dependent monooxygenase  methanesulfonate, encoded by BES08_RS16775.
- O2 + Flavin mononucleotide reduced + Hexanesulfonate => FMN + H+ + H2O + Sulfite + Hexanal in the cytosol. FMN dependent monooxygenase  hexanesulfonate, encoded by BES08_RS16775.
- O2 + Taurine + Flavin mononucleotide reduced => FMN + H+ + H2O + Sulfite + Aminoacetaldehyde in the cytosol. FMN dependent monooxygenase  taurine, encoded by BES08_RS16775.